263819.5 (emmamglass/ProbioticsAndWomensHealth): Alanine, aspartate and glutamate metabolism
Organism: Yersinia aleksiciae
24 reactions and 36 genes.
The model file names no subsystems; reactions are grouped by the subsystem or pathway that their identifiers have in BiGG, VMH, KEGG or MetaCyc, so a group may be only a fragment of its pathway.
Identifiers like kyr:CVV65_10905 are KEGG genes, often of other species, which seem to stand in for this genome's matching genes.

1. Alanine--Glyoxylate Aminotransferase (rxn32557_c), EC 2.6.1.44
   L-Alanine + Glyoxalate ⇌ Pyruvate + Glycine  (cytosol)
   Genes: kyr:CVV65_10905

2. ALT (rxn38029_c), EC 2.6.1.2
   2-Oxoglutarate + L-Alanine ⇌ L-Glutamate + Pyruvate  (cytosol)
   Genes: lhk:LHK_02491 or yak:ACZ76_15485

3. L-Alanine:NAD+ oxidoreductase (deaminating) (rxn00278_c), EC 1.4.1.1
   H2O + NAD + L-Alanine ⇌ NADH + NH3 + Pyruvate + H+  (cytosol)
   Genes: pprt:ET464_18210

4. GLUDC (rxn34786_c), EC 4.1.1.15
   L-Glutamate + H+ → GABA + CO2  (cytosol)
   Genes: ymo:HRD69_15790

5. GOGAT (rxn27889_c), EC 1.4.1.13
   NADP + 2 L-Glutamate ⇌ NADPH + 2-Oxoglutarate + L-Glutamine + H+  (cytosol)
   Genes: yak:ACZ76_06560 or yak:ACZ76_06555 or opo:DSM2777_06585

6. Glutamate Dehydrogenase 2 (rxn27887_c), EC 1.4.1.3, 1.4.1.4
   H2O + NADP + L-Glutamate ⇌ NADPH + NH3 + 2-Oxoglutarate + H+  (cytosol)
   Genes: yak:ACZ76_06560 or yak:ACZ76_08420 or yak:ACZ76_06555 or opo:DSM2777_06585 or sacz:AOT14_29160

7. 2-Oxoglutaramate amidohydrolase (rxn31885_c), EC 3.5.1.-, 3.5.1.111, 3.5.1.3
   2-Oxoglutaramate + H2O ⇌ NH3 + 2-Oxoglutarate  (cytosol)
   Genes: hgn:E6W36_08880 or yak:ACZ76_13580

8. 2-oxoglutarate-glutamate aminotransferase (rxn30355_c), EC 2.6.1.1
   2-Oxoglutarate + L-Aspartate ⇌ L-Glutamate + Oxaloacetate  (cytosol)
   Genes: yak:ACZ76_16615

9. Glucosamine--Fructose-6-Phosphate Aminotransferase (Isomerizing) (rxn32371_c), EC 2.6.1.16
   L-Glutamine + D-fructose-6-phosphate ⇌ L-Glutamate + D-Glucosamine phosphate  (cytosol)
   Genes: yak:ACZ76_08975 or bha:BH0268

10. (S)-1-Pyrroline-5-Carboxylate:Nadp+ Oxidoreductase (rxn33563_c), EC 1.5.1.12
   2 H2O + NADP + 1-Pyrroline-5-carboxylate ⇌ NADPH + L-Glutamate + H+  (cytosol)
   Genes: yak:ACZ76_00870

11. 1-Pyrroline-5-Carboxylate Dehydrogenase (rxn32901_c), EC 1.5.1.12
   2 H2O + NAD + 1-Pyrroline-5-carboxylate ⇌ NADH + L-Glutamate + H+  (cytosol)
   Genes: yak:ACZ76_00870

12. Glutamate-Ammonia Ligase (rxn19836_c), EC 6.3.1.2
   ATP + NH3 + L-Glutamate → ADP + Phosphate + L-Glutamine + H+  (cytosol)
   Genes: yak:ACZ76_09190

13. GLUN (rxn30680_c), EC 3.5.1.2, 3.5.1.38, 6.3.5.4
   L-Glutamine + H2O → NH3 + L-Glutamate  (cytosol)
   Genes: hht:F506_08165 or haxi:HAALTHF_04080n or yak:ACZ76_17500 or ymo:HRD69_15800 or yak:ACZ76_05355 or yak:ACZ76_12255 or yak:ACZ76_12250

14. AS (rxn38046_c), EC 6.3.5.4
   H2O + ATP + L-Aspartate + L-Glutamine → PPi + AMP + L-Glutamate + 2 H+ + L-Asparagine  (cytosol)
   Genes: yak:ACZ76_15025

15. ASNN (rxn30618_c), EC 3.5.1.1, 3.5.1.38
   L-Asparagine + H2O → L-Aspartate + NH3  (cytosol)
   Genes: ymo:HRD69_14950 or hht:F506_08165 or frc:KX01_641 or yak:ACZ76_16500

16. L-Aspartate ammonia-lyase (rxn00347_c), EC 3.5.1.38, 4.3.1.1
   L-Aspartate ⇌ Fumarate + NH3  (cytosol)
   Genes: yak:ACZ76_11000

17. 2-(Nomega-L-arginino)succinate arginine-lyase (fumarate-forming) (rxn27716_c), EC 4.3.2.1
   L-Argininosuccinate ⇌ L-Arginine + Fumarate  (cytosol)
   Genes: cbol:CGC65_22565 or yak:ACZ76_09770

18. ARGSS (rxn27717_c), EC 6.3.4.5
   ATP + L-Aspartate + Citrulline → PPi + AMP + 2 H+ + L-Argininosuccinate  (cytosol)
   Genes: yak:ACZ76_01530

19. Aspartate Racemase (rxn00348_c), EC 5.1.1.13
   L-Aspartate ⇌ D-Aspartate  (cytosol)
   Genes: yak:ACZ76_02715

20. L-ASPARTATE-OXIDASE-RXN (rxn32053_c), EC 1.4.3.16, 1.4.3.2
   H2O + O2 + L-Aspartate → NH3 + H2O2 + Oxaloacetate  (cytosol)
   Genes: yak:ACZ76_04030

21. 2-Oxosuccinamate amidohydrolase (rxn24177_c), EC 3.5.1.-, 3.5.1.3
   2-Oxosuccinamate + H2O ⇌ NH3 + Oxaloacetate  (cytosol)
   Genes: hgn:E6W36_08880 or yak:ACZ76_13580

22. L-Aspartate:ammonia ligase (AMP-forming) (rxn00340_c), EC 6.3.1.1, 6.3.5.4
   ATP + NH3 + L-Aspartate → PPi + AMP + 2 H+ + L-Asparagine  (cytosol)
   Genes: yak:ACZ76_09050

23. Succinate-Semialdehyde Dehydrogenase (Nad(P)+) (rxn32195_c), EC 1.2.1.16, 1.2.1.79
   4-Oxobutanoate + H2O + NADP ⇌ NADPH + Succinate + 2 H+  (cytosol)
   Genes: yak:ACZ76_06835

24. Succinate-semialdehyde dehydrogenase (rxn31894_c), EC 1.2.1.16, 1.2.1.24
   H2O + NAD + 4-Oxobutanoate ⇌ NADH + Succinate + 2 H+  (cytosol)
   Genes: yak:ACZ76_06835

Genes: ymo:HRD69_14950, hht:F506_08165, frc:KX01_641, yak:ACZ76_16500, yak:ACZ76_11000, lhk:LHK_02491, yak:ACZ76_15485, ymo:HRD69_15790, haxi:HAALTHF_04080n, yak:ACZ76_17500, ymo:HRD69_15800, yak:ACZ76_05355, yak:ACZ76_12255, yak:ACZ76_12250, kyr:CVV65_10905, pprt:ET464_18210, yak:ACZ76_06560, yak:ACZ76_06555, opo:DSM2777_06585, yak:ACZ76_08420, sacz:AOT14_29160, cbol:CGC65_22565, yak:ACZ76_09770, yak:ACZ76_15025, yak:ACZ76_01530, yak:ACZ76_08975, bha:BH0268, hgn:E6W36_08880, yak:ACZ76_13580, yak:ACZ76_00870, yak:ACZ76_06835, yak:ACZ76_02715, yak:ACZ76_04030, yak:ACZ76_09190, yak:ACZ76_09050, yak:ACZ76_16615